Organism: Corynebacterium canis. Proteins placed by automatic annotation (unreviewed entries).

Member: aconitate hydratase (EC 4.2.1.3); 2-methylisocitrate dehydratase (EC 4.2.1.99). Genes: acnA (FRX94_00720, A0A5C5USP3)
  citrate = D-threo-isocitrate [RHEA:10336]
  (2S,3R)-3-hydroxybutane-1,2,3-tricarboxylate = 2-methyl-cis-aconitate + H2O [RHEA:17941]
Member: methylisocitrate lyase (EC 4.1.3.30). Genes: prpB (FRX94_08575, A0A5C5UE40)
  (2S,3R)-3-hydroxybutane-1,2,3-tricarboxylate = pyruvate + succinate [RHEA:16809]
Member: 2-methylisocitrate dehydratase (EC 4.2.1.99). Genes: leuC (FRX94_11895, A0A5C5TY15)
  (2S,3R)-3-hydroxybutane-1,2,3-tricarboxylate = 2-methyl-cis-aconitate + H2O [RHEA:17941]

Pathway: propanoate degradation (organic acid metabolism) in Corynebacterium canis.
